# Fatty acid elongation - Eutypa lata
KEGG pathway ela00062
Organism: Eutypa lata (Eukaryotes > Fungi > Ascomycetes > Sordariomycetes)
Genes are placed on KEGG's reference pathway by orthology. The organism may not use every step.
Only part of this genome's gene assignments is listed here.
Class: Metabolism > Lipid metabolism

[Fatty acid elongation in mitochondria (module M00085, partly present)]
Step 1: Acyl-CoA + Acetyl-CoA => 3-Oxoacyl-CoA. Reaction R00391.
Step 2: 3-Oxoacyl-CoA <=> (3S)-3-Hydroxyacyl-CoA. (3S)-3-Hydroxyacyl-CoA + NAD+ <=> 3-Oxoacyl-CoA + NADH + H+ (R01778, EC 1.1.1.35). Catalysed by 3-hydroxyacyl-CoA dehydrogenase: UCREL1_1123.
Step 3: (3S)-3-Hydroxyacyl-CoA <=> trans-2,3-Dehydroacyl-CoA. (3S)-3-Hydroxyacyl-CoA <=> trans-2,3-Dehydroacyl-CoA + H2O (R02685, EC 4.2.1.17). Catalysed by enoyl-CoA hydratase: UCREL1_536, UCREL1_6082.
Step 4: trans-2,3-Dehydroacyl-CoA => Acyl-CoA. Acyl-CoA + NADP+ <=> trans-2,3-Dehydroacyl-CoA + NADPH + H+ (R07162, EC 1.3.1.38). Catalysed by mitochondrial enoyl-[acyl-carrier protein] reductase / trans-2-enoyl-CoA reductase: UCREL1_7638.
Step 5: From the substrate of step 1: Butanoyl-CoA + Acetyl-CoA => 3-Oxohexanoyl-CoA. Reaction R01177.
Step 6: 3-Oxohexanoyl-CoA <=> (S)-Hydroxyhexanoyl-CoA. (S)-Hydroxyhexanoyl-CoA + NAD+ <=> 3-Oxohexanoyl-CoA + NADH + H+ (R04748, EC 1.1.1.35). Catalysed by 3-hydroxyacyl-CoA dehydrogenase: UCREL1_1123.
Step 7: (S)-Hydroxyhexanoyl-CoA <=> trans-Hex-2-enoyl-CoA. (S)-Hydroxyhexanoyl-CoA <=> trans-Hex-2-enoyl-CoA + H2O (R04749, EC 4.2.1.17). Catalysed by enoyl-CoA hydratase: UCREL1_536, UCREL1_6082.
Step 8: trans-Hex-2-enoyl-CoA => Hexanoyl-CoA. trans-Hex-2-enoyl-CoA + NADPH + H+ <=> Hexanoyl-CoA + NADP+ (R06985, EC 1.3.1.38). Catalysed by mitochondrial enoyl-[acyl-carrier protein] reductase / trans-2-enoyl-CoA reductase: UCREL1_7638.
Step 9: Hexanoyl-CoA + Acetyl-CoA => 3-Oxooctanoyl-CoA. Reaction R04747.
Step 10: 3-Oxooctanoyl-CoA <=> (S)-3-Hydroxyoctanoyl-CoA. (S)-3-Hydroxyoctanoyl-CoA + NAD+ <=> 3-Oxooctanoyl-CoA + NADH + H+ (R04745, EC 1.1.1.35). Catalysed by 3-hydroxyacyl-CoA dehydrogenase: UCREL1_1123.
Step 11: (S)-3-Hydroxyoctanoyl-CoA <=> trans-Oct-2-enoyl-CoA. (S)-3-Hydroxyoctanoyl-CoA <=> trans-Oct-2-enoyl-CoA + H2O (R04746, EC 4.2.1.17). Catalysed by enoyl-CoA hydratase: UCREL1_536, UCREL1_6082.
Step 12: trans-Oct-2-enoyl-CoA => Octanoyl-CoA. Octanoyl-CoA + NADP+ <=> trans-Oct-2-enoyl-CoA + NADPH + H+ (R03776, EC 1.3.1.38). Catalysed by mitochondrial enoyl-[acyl-carrier protein] reductase / trans-2-enoyl-CoA reductase: UCREL1_7638.
Step 13: Octanoyl-CoA + Acetyl-CoA => 3-Oxodecanoyl-CoA. Reaction R03778.
Step 14: 3-Oxodecanoyl-CoA <=> (S)-Hydroxydecanoyl-CoA. (S)-Hydroxydecanoyl-CoA + NAD+ <=> 3-Oxodecanoyl-CoA + NADH + H+ (R04743, EC 1.1.1.35). Catalysed by 3-hydroxyacyl-CoA dehydrogenase: UCREL1_1123.
Step 15: (S)-Hydroxydecanoyl-CoA <=> trans-Dec-2-enoyl-CoA. (S)-Hydroxydecanoyl-CoA <=> trans-Dec-2-enoyl-CoA + H2O (R04744, EC 4.2.1.17). Catalysed by enoyl-CoA hydratase: UCREL1_536, UCREL1_6082.
Step 16: trans-Dec-2-enoyl-CoA => Decanoyl-CoA. Decanoyl-CoA + NADP+ <=> trans-Dec-2-enoyl-CoA + NADPH + H+ (R04753, EC 1.3.1.38). Catalysed by mitochondrial enoyl-[acyl-carrier protein] reductase / trans-2-enoyl-CoA reductase: UCREL1_7638.
Step 17: Decanoyl-CoA + Acetyl-CoA => 3-Oxododecanoyl-CoA. Reaction R04742.
Step 18: 3-Oxododecanoyl-CoA <=> (S)-3-Hydroxydodecanoyl-CoA. (S)-3-Hydroxydodecanoyl-CoA + NAD+ <=> 3-Oxododecanoyl-CoA + NADH + H+ (R04741, EC 1.1.1.35). Catalysed by 3-hydroxyacyl-CoA dehydrogenase: UCREL1_1123.
Step 19: (S)-3-Hydroxydodecanoyl-CoA <=> 2-trans-Dodecenoyl-CoA. (S)-3-Hydroxydodecanoyl-CoA <=> 2-trans-Dodecenoyl-CoA + H2O (R04170, EC 4.2.1.17). Catalysed by enoyl-CoA hydratase: UCREL1_536, UCREL1_6082.
Step 20: 2-trans-Dodecenoyl-CoA => Lauroyl-CoA. Lauroyl-CoA + NADP+ <=> 2-trans-Dodecenoyl-CoA + NADPH + H+ (R03856, EC 1.3.1.38). Catalysed by mitochondrial enoyl-[acyl-carrier protein] reductase / trans-2-enoyl-CoA reductase: UCREL1_7638.
Step 21: Lauroyl-CoA + Acetyl-CoA => 3-Oxotetradecanoyl-CoA. Reaction R03858.
Step 22: 3-Oxotetradecanoyl-CoA <=> (S)-3-Hydroxytetradecanoyl-CoA. (S)-3-Hydroxytetradecanoyl-CoA + NAD+ <=> 3-Oxotetradecanoyl-CoA + NADH (R04739, EC 1.1.1.35). Catalysed by 3-hydroxyacyl-CoA dehydrogenase: UCREL1_1123.
Step 23: (S)-3-Hydroxytetradecanoyl-CoA <=> trans-Tetradec-2-enoyl-CoA. (S)-3-Hydroxytetradecanoyl-CoA <=> trans-Tetradec-2-enoyl-CoA + H2O (R04740, EC 4.2.1.17). Catalysed by enoyl-CoA hydratase: UCREL1_536, UCREL1_6082.
Step 24: trans-Tetradec-2-enoyl-CoA => Tetradecanoyl-CoA. Tetradecanoyl-CoA + NADP+ <=> trans-Tetradec-2-enoyl-CoA + NADPH + H+ (R03989, EC 1.3.1.38). Catalysed by mitochondrial enoyl-[acyl-carrier protein] reductase / trans-2-enoyl-CoA reductase: UCREL1_7638.
Step 25: Tetradecanoyl-CoA + Acetyl-CoA => 3-Oxopalmitoyl-CoA. Reaction R03991.
Step 26: 3-Oxopalmitoyl-CoA <=> (S)-3-Hydroxyhexadecanoyl-CoA. (S)-3-Hydroxyhexadecanoyl-CoA + NAD+ <=> 3-Oxopalmitoyl-CoA + NADH + H+ (R04737, EC 1.1.1.35). Catalysed by 3-hydroxyacyl-CoA dehydrogenase: UCREL1_1123.
Step 27: (S)-3-Hydroxyhexadecanoyl-CoA <=> trans-Hexadec-2-enoyl-CoA. (S)-3-Hydroxyhexadecanoyl-CoA <=> trans-Hexadec-2-enoyl-CoA + H2O (R04738, EC 4.2.1.17). Catalysed by enoyl-CoA hydratase: UCREL1_536, UCREL1_6082.
Step 28: trans-Hexadec-2-enoyl-CoA => Palmitoyl-CoA. Palmitoyl-CoA + NADP+ <=> trans-Hexadec-2-enoyl-CoA + NADPH + H+ (R01278, EC 1.3.1.38). Catalysed by mitochondrial enoyl-[acyl-carrier protein] reductase / trans-2-enoyl-CoA reductase: UCREL1_7638.

[Further reactions]
- Palmitoyl-CoA => Hexadecanoic acid. Palmitoyl-CoA + H2O <=> CoA + Hexadecanoic acid (R01274, EC 3.1.2.22). Catalysed by palmitoyl-protein thioesterase: UCREL1_6808.
- Malonyl-CoA + Very-long-chain acyl-CoA => Very-long-chain 3-oxoacyl-CoA. Very-long-chain acyl-CoA + Malonyl-CoA <=> Very-long-chain 3-oxoacyl-CoA + CO2 + CoA (R10825, EC 2.3.1.199). Catalysed by fatty acid elongase 3: UCREL1_4634, UCREL1_9701.
- Very-long-chain 3-oxoacyl-CoA => Very-long-chain (3R)-3-hydroxyacyl-CoA. Very-long-chain (3R)-3-hydroxyacyl-CoA + NADP+ <=> Very-long-chain 3-oxoacyl-CoA + NADPH + H+ (R10826, EC 1.1.1.330). Catalysed by 17beta-estradiol 17-dehydrogenase / very-long-chain 3-oxoacyl-CoA reductase: UCREL1_10058, UCREL1_7947, UCREL1_8194, UCREL1_8209, UCREL1_9378.
- Very-long-chain (3R)-3-hydroxyacyl-CoA => Very-long-chain trans-2,3-dehydroacyl-CoA. Very-long-chain (3R)-3-hydroxyacyl-CoA <=> Very-long-chain trans-2,3-dehydroacyl-CoA + H2O (R10827, EC 4.2.1.134). Catalysed by very-long-chain (3R)-3-hydroxyacyl-CoA dehydratase: UCREL1_11623.
- Very-long-chain trans-2,3-dehydroacyl-CoA => Long-chain acyl-CoA. Very-long-chain acyl-CoA + NADP+ <=> Very-long-chain trans-2,3-dehydroacyl-CoA + NADPH + H+ (R10828, EC 1.3.1.93). Catalysed by very-long-chain enoyl-CoA reductase: UCREL1_8704.

[Modules complete in this genome]
- Fatty acid elongation in endoplasmic reticulum (M00415)
